2341084.3 (emmamglass/ProbioticsAndWomensHealth): Biosynthesis of unsaturated fatty acids
Organism: Mycobacterium attenuatum
5 reactions and 35 genes.
The model file names no subsystems; reactions are grouped by the subsystem or pathway that their identifiers have in BiGG, VMH, KEGG or MetaCyc, so a group may be only a fragment of its pathway.
The model names genes by KEGG entries, such as bja:bll1230. These are probably homologs, not this organism's own genes.

reaction | equation | compartment | EC | gene rule | PMID
rxn07573_c: rxn07573 | 3-Oxostearoyl-CoA + NADPH + H+ <=> 3-Hydroxystearoyl-CoA + NADP | cytosol | 1.1.1.- | bja:bll1230 or mkn:MKAN_06120 or ast:Asulf_00050 or sphm:G432_05395 or aori:SD37_07015 or cthm:CFE_0983 or mkn:MKAN_11255 or hyb:Q5W_19790 or rhod:AOT96_05900 or hqi:H9L05_06265 or mkn:MKAN_16780 or mkn:MKAN_15770 or mmi:MMAR_5288 or phb:HYN04_06020 or mye:AB431_15990 or pmar:B0X71_17280 or mkn:MKAN_09990 or cpi:Cpin_1337 or pko:PKOR_18575 or svc:STVA_26860 or dwd:DSCW_59070 or mmed:Mame_03697 or mkn:MKAN_12030 or dwd:DSCW_59060 or mkn:MKAN_22635 or mia:OCU_07590 or sclf:BB341_01470 or rer:RER_51740 or ndk:I601_3219 or lne:FZC33_06020 or sma:SAVERM_7259 or amd:AMED_4941 | -
rxn07725_c: rxn07725 | (6Z,9Z,12Z,15Z,18Z,21Z)-3-Hydroxytetracosahexa-6,9,12,15,18,21- enoyl-CoA <=> H2O + (2E,6Z,9Z,12Z,15Z,18Z,21Z)-Tetracosahepta-2,6,9,12,15,18,21-enoyl- CoA | cytosol | 4.2.1.- | mkn:MKAN_09625 | -
rxn07724_c: rxn07724 | (2E,6Z,9Z,12Z,15Z,18Z,21Z)-Tetracosahepta-2,6,9,12,15,18,21-enoyl- CoA + FADH2 => (6Z,9Z,12Z,15Z,18Z,21Z)-Tetracosahexaenoyl-CoA + FAD | cytosol | 1.3.3.6 | mkn:MKAN_04600 or cdo:CDOO_09020 | -
rxn07741_c: rxn07741 | (6Z,9Z,12Z,15Z,18Z)-3-Hydroxytetracosapenta-6,9,12,15,18-enoyl-CoA <=> H2O + (2E,6Z,9Z,12Z,15Z,18Z)-Tetracosahexa-2,6,9,12,15,18-enoyl-CoA | cytosol | 4.2.1.- | mkn:MKAN_09625 | -
rxn07740_c: rxn07740 | (2E,6Z,9Z,12Z,15Z,18Z)-Tetracosahexa-2,6,9,12,15,18-enoyl-CoA + FADH2 => (6Z,9Z,12Z,15Z,18Z)-Tetracosapentaenoyl-CoA + FAD | cytosol | 1.3.3.6 | mkn:MKAN_04600 or cdo:CDOO_09020 | -

Genes: bja:bll1230, mkn:MKAN_06120, ast:Asulf_00050, sphm:G432_05395, aori:SD37_07015, cthm:CFE_0983, mkn:MKAN_11255, hyb:Q5W_19790, rhod:AOT96_05900, hqi:H9L05_06265, mkn:MKAN_16780, mkn:MKAN_15770, mmi:MMAR_5288, phb:HYN04_06020, mye:AB431_15990, pmar:B0X71_17280, mkn:MKAN_09990, cpi:Cpin_1337, pko:PKOR_18575, svc:STVA_26860, dwd:DSCW_59070, mmed:Mame_03697, mkn:MKAN_12030, dwd:DSCW_59060, mkn:MKAN_22635, mia:OCU_07590, sclf:BB341_01470, rer:RER_51740, ndk:I601_3219, lne:FZC33_06020, sma:SAVERM_7259, amd:AMED_4941, mkn:MKAN_04600, cdo:CDOO_09020, mkn:MKAN_09625